FMN biosynthesis in Izhakiella capsodis

Class: Cofactor biosynthesis. Proteins placed by automatic annotation (unreviewed entries).

Sub-pathway: FMN from riboflavin (ATP route)
Step 1 of 1: riboflavin kinase (EC 2.7.1.26); FAD synthase (EC 2.7.7.2). Genes: SAMN05216516_103158 (A0A1I4WZQ9)
  riboflavin + ATP = FMN + ADP + H(+) [RHEA:14357]
  FMN + ATP + H(+) = FAD + diphosphate [RHEA:17237]
